Pathway: Amino sugar and nucleotide sugar metabolism - Bartonella ancashensis
KEGG pathway banc00520
Organism: Bartonella ancashensis (Prokaryotes > Bacteria > Alphaproteobacteria > Bartonella)
Projected from a reference pathway through KEGG orthologs, so not all of it need apply to this organism.
Class: Metabolism > Carbohydrate metabolism

[UDP-MurNAc biosynthesis, Fru-6P => UDP-MurNAc (module M00995, complete in this genome)]
1) D-Fructose 6-phosphate => D-Glucosamine 6-phosphate. L-Glutamine + D-Fructose 6-phosphate <=> L-Glutamate + D-Glucosamine 6-phosphate (R00768, EC 2.6.1.16). Catalysed by glutamine---fructose-6-phosphate transaminase (isomerizing): PU02_0914.
2) D-Glucosamine 6-phosphate <=> alpha-D-Glucosamine 1-phosphate. alpha-D-Glucosamine 1-phosphate <=> D-Glucosamine 6-phosphate (R02060, EC 5.4.2.10). Catalysed by phosphoglucosamine mutase: PU02_0294.
3) alpha-D-Glucosamine 1-phosphate => N-Acetyl-alpha-D-glucosamine 1-phosphate. Acetyl-CoA + alpha-D-Glucosamine 1-phosphate <=> CoA + N-Acetyl-alpha-D-glucosamine 1-phosphate (R05332, EC 2.3.1.157). Catalysed by bifunctional UDP-N-acetylglucosamine pyrophosphorylase / glucosamine-1-phosphate N-acetyltransferase: PU02_0913.
4) N-Acetyl-alpha-D-glucosamine 1-phosphate => UDP-N-acetyl-alpha-D-glucosamine. UTP + N-Acetyl-alpha-D-glucosamine 1-phosphate <=> Diphosphate + UDP-N-acetyl-alpha-D-glucosamine (R00416, EC 2.7.7.23). Catalysed by bifunctional UDP-N-acetylglucosamine pyrophosphorylase / glucosamine-1-phosphate N-acetyltransferase: PU02_0913.
5) UDP-N-acetyl-alpha-D-glucosamine => UDP-N-acetyl-3-(1-carboxyvinyl)-D-glucosamine. Phosphoenolpyruvate + UDP-N-acetyl-alpha-D-glucosamine <=> UDP-N-acetyl-3-(1-carboxyvinyl)-D-glucosamine + Orthophosphate (R00660, EC 2.5.1.7). Catalysed by UDP-N-acetylglucosamine 1-carboxyvinyltransferase: PU02_0273.
6) UDP-N-acetyl-3-(1-carboxyvinyl)-D-glucosamine => UDP-N-acetylmuramate. UDP-N-acetylmuramate + NAD+ <=> UDP-N-acetyl-3-(1-carboxyvinyl)-D-glucosamine + NADH + H+ (R03191, EC 1.3.1.98). Catalysed by UDP-N-acetylmuramate dehydrogenase: PU02_0808. Alternatively: UDP-N-acetylmuramate + NADP+ <=> UDP-N-acetyl-3-(1-carboxyvinyl)-D-glucosamine + NADPH + H+ (R03192, EC 1.3.1.98). Catalysed by UDP-N-acetylmuramate dehydrogenase: PU02_0808.

[UDP-Glc biosynthesis, Glc => UDP-Glc (module M00549, partly present)]
1) alpha-D-Glucose => alpha-D-Glucose 6-phosphate. Reaction R01786 or R02189. No gene is listed for this step.
2) alpha-D-Glucose 6-phosphate <=> D-Glucose 1-phosphate. D-Glucose 1-phosphate <=> alpha-D-Glucose 6-phosphate (R00959, EC 5.4.2.2). Catalysed by phosphoglucomutase: PU02_0182.
3) D-Glucose 1-phosphate <=> UDP-glucose. UTP + D-Glucose 1-phosphate <=> Diphosphate + UDP-glucose (R00289, EC 2.7.7.9). Catalysed by UTP--glucose-1-phosphate uridylyltransferase: PU02_1315.

[Further reactions]
* N-Acetylmuramate => N-Acetylmuramic acid alpha-1-phosphate. N-Acetylmuramate + ATP <=> N-Acetylmuramic acid alpha-1-phosphate + ADP (R11024, EC 2.7.1.221). Catalysed by N-acetylmuramate 1-kinase: PU02_0480.
* N-Acetyl-D-glucosamine => N-Acetyl-alpha-D-glucosamine 1-phosphate. N-Acetyl-D-glucosamine + ATP <=> N-Acetyl-alpha-D-glucosamine 1-phosphate + ADP (R08968, EC 2.7.1.162, 2.7.1.-). Catalysed by N-acetylmuramate 1-kinase: PU02_0480.
* Chitobiose => N-Acetyl-D-glucosamine. Chitobiose + H2O <=> 2 N-Acetyl-D-glucosamine (R00022, EC 3.2.1.52). Catalysed by beta-N-acetylhexosaminidase: PU02_1142.
* alpha-D-Glucose 6-phosphate <=> beta-D-Fructose 6-phosphate (R02740, EC 5.3.1.9). Catalysed by glucose-6-phosphate isomerase: PU02_0007.
* alpha-D-Glucose 6-phosphate <=> D-Fructose 6-phosphate (R13199, EC 5.3.1.9). Catalysed by glucose-6-phosphate isomerase: PU02_0007.

[Compounds on the reference map, across all species]
UDP-glucose; D-Glucose; UDP-N-acetyl-alpha-D-glucosamine; UDP-alpha-D-galactose; D-Fructose 6-phosphate; D-Fructose; GDP-mannose; D-Glucose 1-phosphate; CMP-N-acetylneuraminate; N-Acetyl-D-glucosamine; D-Mannose; UDP-glucuronate; D-Xylose; UDP-D-xylose; D-Glucuronate; UDP-N-acetyl-D-galactosamine; D-Arabinose; L-Arabinose; alpha-D-Glucose; N-Acetylneuraminate; D-Mannose 6-phosphate; GDP-L-fucose; D-Glucosamine; D-Galacturonate; D-Glucosamine 6-phosphate; N-Acetyl-D-glucosamine 6-phosphate; GDP-glucose; alpha-D-Galactose 1-phosphate; Chitin; ADP-glucose; CDP-glucose; UDP-D-galacturonate; D-Mannose 1-phosphate; N-Acetyl-D-mannosamine; alpha-D-Glucose 6-phosphate; Pectin; Chitosan; UDP-L-arabinose; GDP-D-mannuronate; alpha-D-Galactose; Ferricytochrome b5; Ferrocytochrome b5; L-Fucose; UDP-N-acetylmuramate; N-Acetyl-D-galactosamine; UDP-N-acetyl-D-mannosamine; CDP-4-dehydro-6-deoxy-D-glucose; GDP-4-dehydro-6-deoxy-D-mannose; UDP-apiose; Chitobiose; CDP-abequose; UDP-L-rhamnose; GDP-L-galactose; 1,4-beta-D-Xylan; Arabinan; N-Acetylmuramate; GDP-6-deoxy-D-talose; L-Fucose 1-phosphate; GDP-6-deoxy-D-mannose; N-Glycoloyl-neuraminate; CDP-3,6-dideoxy-D-glucose; CDP-3,6-dideoxy-D-mannose; CMP-N-glycoloylneuraminate; UDP-alpha-D-galactofuranose; beta-L-Arabinose 1-phosphate; 1-Phospho-alpha-D-galacturonate; UDP-4-dehydro-6-deoxy-D-glucose; N-Acetyl-D-mannosamine 6-phosphate; CDP-4-dehydro-3,6-dideoxy-D-glucose; N-Acetyl-alpha-D-glucosamine 1-phosphate; UDP-N-acetyl-2-amino-2-deoxy-D-glucuronate; UDP-2-acetamido-4-dehydro-2,6-dideoxyglucose; UDP-2-acetamido-4-amino-2,4,6-trideoxy-alpha-D-glucose; UDP-N-acetyl-3-(1-carboxyvinyl)-D-glucosamine; D-Glucuronate 1-phosphate; D-Glucosaminide; alpha-D-Glucosamine 1-phosphate; UDP-N-acetyl-D-mannosaminouronate; N-Acetylneuraminate 9-phosphate; D-Galactosamine 6-phosphate; UDP-6-sulfoquinovose; UDP-N-acetyl-D-galactosaminuronic acid; GDP-L-gulose; UDP-L-Ara4N; UDP-L-Ara4FN; UDP-L-Ara4O; Undecaprenyl phosphate alpha-L-Ara4FN; Undecaprenyl phosphate alpha-L-Ara4N; alpha-D-Arabinopyranose 1-phosphate; N-Acetylmuramic acid 6-phosphate; GDP-D-arabinopyranose; CDP-4-dehydro-3,6-dideoxy-D-glucose epimer; CDP-ascarylose; UDP-4-keto-rhamnose; N-Acetyl-alpha-D-galactosamine 1-phosphate; UDP-L-arabinofuranose; UDP-2,3-diacetamido-2,3-dideoxy-alpha-D-glucuronate; UDP-2,3-diacetamido-2,3-dideoxy-alpha-D-mannuronate; 1,6-Anhydro-N-acetyl-beta-muramate; UDP-2-acetamido-2,6-dideoxy-beta-L-arabino-hexos-4-ulose; UDP-4-amino-4,6-dideoxy-N-acetyl-beta-L-altrosamine; UDP-2,4-bis(acetamido)-2,4,6-trideoxy-beta-L-altropyranose; 2,4-Bis(acetamido)-2,4,6-trideoxy-beta-L-altropyranose; Pseudaminic acid; CMP-pseudaminic acid; UDP-N,N'-diacetylbacillosamine; UDP-2-acetamido-3-amino-2,3-dideoxy-alpha-D-glucuronate; UDP-2-acetamido-2-deoxy-alpha-D-ribo-hex-3-uluronate; N,N'-Diacetyllegionaminate; CMP-N,N'-diacetyllegionaminate; 2,4-Diacetamido-2,4,6-trideoxy-D-mannopyranose; GDP-4-amino-4,6-dideoxy-alpha-D-mannose; GDP-4-acetamido-4,6-dideoxy-alpha-D-mannose; 3-Deoxy-D-glycero-D-galacto-non-2-ulopyranosonate; N-Acetylmuramic acid alpha-1-phosphate; 3-Deoxy-D-glycero-D-galacto-non-2-ulopyranosonate 9-phosphate; CMP-3-deoxy-D-glycero-D-galacto-non-2-ulopyranosonate; alpha-D-Galactosamine 1-phosphate; UDP-N-acetyl-alpha-D-xylosamine

[Modules complete in this genome]
* UDP-GlcNAc biosynthesis, prokaryotes, Fru-6P => UDP-GlcNAc (M00909)
* UDP-MurNAc biosynthesis, Fru-6P => UDP-MurNAc (M00995)

[Related pathways]
* Glycolysis / Gluconeogenesis; Pentose and glucuronate interconversions; Fructose and mannose metabolism; Galactose metabolism; Starch and sucrose metabolism; Lipopolysaccharide biosynthesis; Peptidoglycan biosynthesis
